Glycogen biosynthesis in Rhipicephalus microplus

Class: Glycan biosynthesis. Proteins placed by automatic annotation (unreviewed entries).

Member: glycogen(starch) synthase (EC 2.4.1.11). Genes: A0A0A7DSW9
  [(1->4)-alpha-D-glucosyl](n) + UDP-alpha-D-glucose = [(1->4)-alpha-D-glucosyl](n+1) + UDP + H(+) [RHEA:18549]
